Organism: Faecalicatena orotica. Proteins placed by automatic annotation (unreviewed entries).

Sub-pathway: (S)-lactate from pyruvate
Step 1 of 1: L-lactate dehydrogenase (EC 1.1.1.27). Genes: ldh (A8806_101115, A0A2Y9C429)
  (S)-lactate + NAD(+) = pyruvate + NADH + H(+) [RHEA:23444]

Pathway: pyruvate fermentation to lactate (fermentation) in Faecalicatena orotica.
